Clusters of the STRING functional association network
Organism: Bradyrhizobium yuanmingense

Carbon fixation in photosynthetic organisms, and Glycolytic process: SCB07583.1, SCB07589.1, SCB07600.1, ppc, rbsK, SCB10739.1, SCB11068.1, SCB11100.1, SCB11109.1, fbp, tal, gpmA, SCB17312.1, SCB17318.1, SCB24305.1, SCB24312.1, pgk, gapA, SCB24332.1, SCB24955.1, rpiA, rbsK-2, rpiB, glpX, glk, eno, tpiA, SCB36525.1, SCB40610.1, SCB43435.1, SCB44058.1, SCB45436.1, SCB45522.1, SCB45527.1, deoB, SCB47467.1, SCB49389.1
Carbon fixation in photosynthetic organisms, and Glycolysis: SCB07583.1, SCB07589.1, SCB07600.1, rbsK, SCB11068.1, SCB11100.1, SCB11109.1, fbp, tal, gpmA, SCB17312.1, SCB17318.1, SCB24305.1, SCB24312.1, pgk, gapA, SCB24332.1, SCB24955.1, rpiA, rbsK-2, rpiB, glpX, glk, eno, tpiA, SCB36525.1, SCB40610.1, SCB43435.1, SCB45522.1, SCB45527.1, deoB, SCB49389.1
Glycolysis, and Sugar-phosphatase activity: SCB11100.1, SCB11109.1, fbp, tal, gpmA, SCB17312.1, SCB24305.1, SCB24312.1, pgk, gapA, SCB24955.1, glpX, glk, eno, tpiA, SCB40610.1, SCB43435.1
Glycolysis, and Sugar-phosphatase activity: SCB11100.1, SCB11109.1, fbp, gpmA, SCB24305.1, SCB24312.1, pgk, gapA, SCB24955.1, glpX, eno, tpiA
Glycolysis: SCB24312.1, pgk, gapA, eno, tpiA
Pentose metabolic process, and Transketolase activity: rbsK, SCB11068.1, SCB24332.1, rpiA, rbsK-2, rpiB, SCB45522.1, SCB45527.1, deoB, SCB49389.1
Ribokinase, and 5-phosphoribose 1-diphosphate metabolic process: rbsK, rpiA, rbsK-2, rpiB, deoB
Ribulose-phosphate 3-epimerase, and Transketolase activity: SCB11068.1, SCB24332.1, SCB45522.1, SCB45527.1, SCB49389.1
Phosphoglycerate mutase family, and Carbon dioxide fixation: ppc, SCB10739.1, SCB44058.1, SCB45436.1, SCB47467.1
UDP-N-acetylglucosamine metabolic process, and ROK family: SCB14637.1, SCB29344.1, glmU, glmM, glmS
Pentose-phosphate shunt: SCB12522.1, zwf, SCB12540.1, SCB12548.1, SCB41885.1
Mixed, incl. GMC oxidoreductase, and Cytochrome c, class IC: SCB10285.1, SCB12036.1, SCB17206.1, SCB45888.1, SCB46374.1, SCB50304.1
S-adenosylmethionine cycle, and Class II aldolase/adducin N-terminal: SCB07811.1, mtnA, mtnK, SCB48464.1, SCB48468.1
Inositol phosphate metabolic process: SCB24284.1, cysQ, SCB39630.1, SCB39637.1, SCB47129.1
Mixed, incl. Pentose and glucuronate interconversions, and Ascorbate and aldarate metabolism: SCB13569.1, SCB08471.1, SCB09522.1, SCB09532.1, SCB09587.1, SCB10437.1, SCB10474.1, SCB10482.1, SCB10487.1, SCB10510.1, SCB12120.1, SCB12310.1, uxuA, SCB12995.1, SCB13564.1, SCB19642.1, SCB19650.1, xylB, xylA, SCB19694.1, SCB19700.1, SCB22820.1, SCB23448.1, SCB26058.1, SCB26064.1, SCB29380.1, SCB29384.1, SCB32157.1, SCB32161.1, SCB36135.1, SCB40172.1, SCB40321.1, SCB44578.1, SCB44586.1, SCB46138.1, SCB46141.1, SCB46146.1, SCB46149.1, xylB-2, SCB47630.1, SCB47632.1, SCB47637.1, SCB47659.1, SCB47664.1, SCB47715.1, SCB47720.1, SCB47723.1, SCB47727.1, SCB47738.1, SCB48264.1, SCB50178.1, gudD, SCB50185.1, garD
Mixed, incl. Ascorbate and aldarate metabolism, and Mandelate racemase/muconate lactonizing enzyme, N-terminal domain: SCB13569.1, SCB08471.1, SCB09522.1, SCB09532.1, SCB09587.1, SCB10437.1, SCB12120.1, SCB12310.1, uxuA, SCB12995.1, SCB13564.1, SCB19694.1, SCB19700.1, SCB22820.1, SCB23448.1, SCB26058.1, SCB26064.1, SCB29380.1, SCB29384.1, SCB40172.1, SCB44578.1, SCB44586.1, SCB46138.1, SCB46141.1, SCB46146.1, SCB46149.1, SCB47715.1, SCB47720.1, SCB47723.1, SCB47727.1, SCB47738.1, SCB48264.1, SCB50178.1, gudD, SCB50185.1, garD
Mixed, incl. Enolase C-terminal domain-like, and KDPG/KHG aldolase: SCB08471.1, SCB10437.1, SCB12120.1, SCB12310.1, uxuA, SCB12995.1, SCB19694.1, SCB19700.1, SCB22820.1, SCB23448.1, SCB26058.1, SCB26064.1, SCB29380.1, SCB29384.1, SCB40172.1, SCB46138.1, SCB46141.1, SCB46146.1, SCB46149.1, SCB48264.1, SCB50178.1, gudD, SCB50185.1, garD
Mixed, incl. Enolase C-terminal domain-like, and KDPG/KHG aldolase: SCB08471.1, SCB12120.1, SCB12310.1, uxuA, SCB12995.1, SCB23448.1, SCB26058.1, SCB26064.1, SCB29380.1, SCB29384.1, SCB40172.1, SCB48264.1, SCB50178.1, gudD, SCB50185.1, garD
Enolase C-terminal domain-like, and UxaA/GarD, SAF domain: SCB08471.1, SCB12120.1, SCB12310.1, uxuA, SCB12995.1, SCB23448.1, SCB48264.1
DapA-like, and UxaA/GarD, SAF domain: SCB40172.1, SCB50178.1, gudD, SCB50185.1, garD
Mixed, incl. Gluconolactonase activity, and Gfo/Idh/MocA-like oxidoreductase, N-terminal: SCB13569.1, SCB09522.1, SCB09532.1, SCB09587.1, SCB13564.1, SCB44578.1, SCB44586.1, SCB47715.1, SCB47720.1, SCB47723.1, SCB47727.1, SCB47738.1
Mixed, incl. Gfo/Idh/MocA-like oxidoreductase, N-terminal, and Aldose 1-epimerase: SCB13569.1, SCB13564.1, SCB44578.1, SCB47715.1, SCB47720.1, SCB47723.1, SCB47727.1
Gluconolactonase activity, and Arabinose metabolic process: SCB09522.1, SCB09532.1, SCB09587.1, SCB44586.1, SCB47738.1
Mixed, incl. Xylose metabolism, and LacI-type HTH domain: SCB10474.1, SCB10482.1, SCB10487.1, SCB10510.1, SCB19642.1, SCB19650.1, xylB, xylA, SCB32157.1, SCB32161.1, SCB36135.1, SCB40321.1, xylB-2, SCB47630.1, SCB47632.1, SCB47637.1, SCB47659.1, SCB47664.1
Mixed, incl. Xylose metabolism, and Carbohydrate phosphorylation: SCB19642.1, SCB19650.1, xylB, xylA, SCB32157.1, SCB32161.1, SCB40321.1, xylB-2, SCB47630.1, SCB47632.1, SCB47637.1, SCB47659.1, SCB47664.1
Mixed, incl. Fructokinase activity, and Arabinose metabolic process: SCB47630.1, SCB47632.1, SCB47637.1, SCB47659.1, SCB47664.1
Mixed, incl. Cell killing, and LacI-type HTH domain: SCB10474.1, SCB10482.1, SCB10487.1, SCB10510.1, SCB36135.1
Mixed, incl. FAD binding domain , and Haloacid dehalogenase-like hydrolase: SCB06896.1, SCB06900.1, SCB06904.1, SCB08785.1, SCB08790.1, SCB08797.1, SCB08803.1, SCB15399.1, SCB15873.1, SCB15926.1, SCB15933.1, SCB20554.1, SCB22567.1, SCB23654.1, SCB24690.1, SCB28603.1, SCB29373.1, SCB35242.1, SCB37757.1, SCB39784.1, SCB39790.1, SCB45589.1, SCB44927.1, SCB48011.1, SCB48014.1, SCB48964.1
Mixed, incl. FAD binding domain , and Haloacid dehalogenase-like hydrolase: SCB06896.1, SCB06900.1, SCB06904.1, SCB15399.1, SCB15873.1, SCB15926.1, SCB15933.1, SCB20554.1, SCB22567.1, SCB23654.1, SCB24690.1, SCB28603.1, SCB35242.1, SCB37757.1, SCB39784.1, SCB39790.1, SCB45589.1, SCB48011.1, SCB48014.1, SCB48964.1
rRNA-binding, and EFG, domain V: SCB15281.1, rpsO, infA, glnS, gltX, rplM, map, SCB39127.1, rplK, rplA, rplJ, rpsL, rpsG, fusA, rpsJ, rplC, rplD, rplW, rplB, rpsS, rplV, rpsC, rpmC, rpsQ, rplN, rplX, rplE, rpsN, rplF, rplR, rpsE, rpmD, rplO, SCB45734.1, rpsM, rpsK, rpsD, SCB51555.1, SCB53341.1
Mixed, incl. Haloacid dehalogenase-like hydrolase, and D-isomer specific 2-hydroxyacid dehydrogenase, NAD binding domain: SCB06896.1, SCB06900.1, SCB06904.1, SCB15399.1, SCB22567.1, SCB23654.1, SCB24690.1, SCB28603.1, SCB35242.1, SCB37757.1, SCB39784.1, SCB39790.1, SCB45589.1
Mixed, incl. D-isomer specific 2-hydroxyacid dehydrogenase, NAD binding domain, and Hydroxypyruvate isomerase-like: SCB06896.1, SCB06900.1, SCB06904.1, SCB15399.1, SCB23654.1, SCB24690.1, SCB45589.1
Glycolate biosynthetic process, and FAD-linked oxidase-like, C-terminal: SCB22567.1, SCB28603.1, SCB35242.1, SCB37757.1, SCB39784.1, SCB39790.1
Mixed, incl. UbiA prenyltransferase family, and cob(I)yrinic acid a,c-diamide adenosyltransferase activity: SCB15873.1, SCB15926.1, SCB15933.1, SCB48011.1, SCB48014.1
Mixed, incl. Steroid dehydrogenase activity, and Hydroxypyruvate isomerase-like: SCB08785.1, SCB08790.1, SCB08797.1, SCB08803.1, SCB29373.1, SCB44927.1
rRNA-binding: rpsO, infA, rplM, rplK, rplA, rplJ, rpsL, rpsG, fusA, rpsJ, rplC, rplD, rplW, rplB, rpsS, rplV, rpsC, rpmC, rpsQ, rplN, rplX, rplE, rpsN, rplF, rplR, rpsE, rpmD, rplO, rpsM, rpsK, rpsD, SCB51555.1
Alcohol dehydrogenase GroES-like domain, and NADP-dependent oxidoreductase domain: SCB09566.1, SCB09572.1, SCB09581.1, SCB09817.1, dkgB, SCB12962.1, SCB16047.1, SCB14592.1, SCB18698.1, SCB24209.1, SCB21786.1, SCB30593.1, SCB30832.1, SCB34708.1, SCB34717.1, SCB37899.1, SCB39897.1, SCB39903.1, SCB40312.1, SCB40429.1, SCB41021.1, SCB46378.1, SCB45160.1, SCB45164.1, SCB45168.1, SCB45172.1, SCB48561.1, SCB48700.1, SCB51160.1
Alcohol dehydrogenase GroES-like domain, and NADP-dependent oxidoreductase domain: SCB09566.1, SCB09572.1, SCB09581.1, SCB09817.1, dkgB, SCB12962.1, SCB16047.1, SCB14592.1, SCB18698.1, SCB24209.1, SCB21786.1, SCB30593.1, SCB30832.1, SCB37899.1, SCB39897.1, SCB39903.1, SCB40312.1, SCB40429.1, SCB46378.1, SCB48561.1, SCB48700.1, SCB51160.1
Mixed, incl. Ethanol metabolic process, and L-threonine catabolic process to glycine: SCB09817.1, SCB12962.1, SCB16047.1, SCB18698.1, SCB24209.1, SCB21786.1, SCB30593.1, SCB30832.1, SCB39897.1, SCB39903.1, SCB40429.1, SCB48561.1, SCB48700.1, SCB51160.1
Ethanol metabolic process, and Iron-type alcohol dehydrogenase-like: SCB09817.1, SCB16047.1, SCB18698.1, SCB21786.1, SCB30593.1, SCB40429.1, SCB48561.1, SCB48700.1
